# Peroxisome - Christiangramia forsetii
KEGG pathway gfo04146
Organism: Christiangramia forsetii (Prokaryotes > Bacteria > Bacteroidota > Christiangramia)
Genes are placed on KEGG's reference pathway by orthology. The organism may not use every step.
Class: Cellular Processes > Transport and catabolism

Genes:
- fadD (GFO_1049): long-chain-fatty-acid--CoA ligase [K01897; EC 6.2.1.3]
- GFO_3629: protein containing mevalonate and galactokinase signatures [K00869; EC 2.7.1.36]
- icd (GFO_0618): NADP-dependent monomeric type isocitrate dehydrogenase [K00031; EC 1.1.1.42]
- mvaB (GFO_2517): hydroxymethylglutaryl-CoA lyase-like protein [K01640; EC 4.1.3.4]
- kat (GFO_2653): catalase [K03781; EC 1.11.1.6]
- GFO_1020: Cu/Zn superoxide dismutase [K04565; EC 1.15.1.1]
- sodA (GFO_3377): superoxide dismutase [Mn] [K04564; EC 1.15.1.1]
